A KEGG organism pathway
Organism: Weissella cibaria (Prokaryotes > Bacteria > Bacilli > Weissella)
Projected from a reference pathway through KEGG orthologs, so not all of it need apply to this organism.

[Reactions]
(S)-1-Pyrroline-5-carboxylate <=> L-Proline. L-Proline + NADP+ <=> (S)-1-Pyrroline-5-carboxylate + NADPH + H+ (R01251, EC 1.5.1.2). Catalysed by pyrroline-5-carboxylate reductase: AO080_00275.
(S)-1-Pyrroline-5-carboxylate <=> L-Proline. L-Proline + NAD+ <=> (S)-1-Pyrroline-5-carboxylate + NADH + H+ (R01248, EC 1.5.1.2). Catalysed by pyrroline-5-carboxylate reductase: AO080_00275.
4-Guanidinobutanamide => 4-Guanidinobutanoate. 4-Guanidinobutanamide + H2O <=> 4-Guanidinobutanoate + Ammonia (R03180, EC 3.5.1.4). Catalysed by amidase: AO080_10560.
Creatinine => N-Methylhydantoin. Creatinine + H2O <=> N-Methylhydantoin + Ammonia (R02922, EC 3.5.4.21). Catalysed by cytosine/creatinine deaminase: AO080_10835.
L-1-Pyrroline-3-hydroxy-5-carboxylate => Hydroxyproline. Hydroxyproline + NAD+ <=> L-1-Pyrroline-3-hydroxy-5-carboxylate + NADH + H+ (R03291, EC 1.5.1.2). Catalysed by pyrroline-5-carboxylate reductase: AO080_00275.
L-1-Pyrroline-3-hydroxy-5-carboxylate => Hydroxyproline. Hydroxyproline + NADP+ <=> L-1-Pyrroline-3-hydroxy-5-carboxylate + NADPH + H+ (R03293, EC 1.5.1.2). Catalysed by pyrroline-5-carboxylate reductase: AO080_00275.
L-erythro-4-Hydroxyglutamate => (4R)-4-Hydroxy-2-oxoglutarate. D-Aspartate + (4R)-4-Hydroxy-2-oxoglutarate <=> Oxaloacetate + L-erythro-4-Hydroxyglutamate (R05053, EC 2.6.1.21). Catalysed by D-alanine transaminase: AO080_00345.
Peptide => L-Proline. Peptide + H2O <=> L-Proline + Peptide (R00135, EC 3.4.11.5). Catalysed by proline iminopeptidase: AO080_02640.

Name of this pathway: Arginine and proline metabolism - Weissella cibaria
KEGG pathway wcb00330
Class: Metabolism > Amino acid metabolism
